Pathway: Quorum sensing - Dehalogenimonas sp. WBC-2
KEGG pathway dew02024
Organism: Dehalogenimonas sp. WBC-2 (Prokaryotes > Bacteria > Chloroflexota > Dehalogenimonas)
Projected from a reference pathway through KEGG orthologs, so not all of it need apply to this organism.
Class: Cellular Processes > Cellular community - prokaryotes

## Genes
  DGWBC_0581: anthranilate synthase aminase component [K01657; EC 4.1.3.27]
  DGWBC_0582: anthranilate/para-aminobenzoate synthase amidotransferase component [K01658; EC 4.1.3.27]
  kdpE (DGWBC_0406): KdpE [K07667]
  DGWBC_0413: hypothetical protein [K07667]
  kdpE (DGWBC_1012): KdpE [K07667]
  DGWBC_1267: DNA-binding response regulator [K07667]
  DGWBC_0958: branched-chain amino acid ABC transporter [K01999]
  livH (DGWBC_0960): high-affinity branched-chain amino acid transport system permease LivH [K01997]
  livH (DGWBC_0053): high-affinity branched-chain amino acid transport system permease LivH [K01997]
  livM (DGWBC_0054): branched-chain amino acid transport system permease LivM [K01998]
  livM (DGWBC_0959): branched-chain amino acid transport system permease LivM [K01998]
  livG (DGWBC_0955): branched-chain amino acid transport protein LivG [K01995]
  livG (DGWBC_0055): branched-chain amino acid transport protein LivG [K01995]
  livF (DGWBC_0056): branched-chain amino acid transport protein LivF [K01996]
  livF (DGWBC_0957): branched-chain amino acid transport protein LivF [K01996]
  DGWBC_1346: hypothetical protein [K20276]
  DGWBC_0988: Long-chain-fatty-acid-CoA ligase [K01897; EC 6.2.1.3]
  DGWBC_0961: Long-chain-fatty-acid-CoA ligase [K01897; EC 6.2.1.3]
  DGWBC_0973: hypothetical protein [K10914]
  DGWBC_0645: 5-amino-6-(5-phosphoribosylamino)uracil reductase [K11752; EC 3.5.4.26, 1.1.1.193]
  oppA (DGWBC_0757): oligopeptide ABC transporter OppA [K15580]
  oppA (DGWBC_0357): oligopeptide ABC transporter OppA [K15580]
  DGWBC_1130: ABC transporter [K02035]
  dppB (DGWBC_1129): dipeptide transport system permease protein DppB [K02033]
  dppC (DGWBC_1128): dipeptide transport system permease protein DppC [K02034]
  oppD (DGWBC_1127): oligopeptide transport ATP-binding protein OppD [K02031]
  DGWBC_1496: Tagatose 16-diphosphate aldolase [K01635; EC 4.1.2.40]
  yidC (DGWBC_0963): membrane protein translocase component YidC [K03217]
  secE (DGWBC_1256): preprotein translocase subunit SecE [K03073]
  secG (DGWBC_1648): preprotein translocase SecG [K03075]
  DGWBC_0501: preprotein translocase secY subunit [K03076]
  yajC (DGWBC_0370): preprotein translocase subunit YajC [K03210]
  DGWBC_0463: SecA ATPase RNA helicase [K03070; EC 7.4.2.8]
  DGWBC_1498: DNA-binding response regulator LuxR family [K07692]
